# Fatty acid biosynthesis - Pseudoalteromonas shioyasakiensis
KEGG pathway psho00061
Organism: Pseudoalteromonas shioyasakiensis (Prokaryotes > Bacteria > other Gammaproteobacteria > Pseudoalteromonas)
Genes are placed on KEGG's reference pathway by orthology. The organism may not use every step.
Class: Metabolism > Lipid metabolism

[Fatty acid biosynthesis, initiation (module M00082, complete in this genome)]
1) Acetyl-CoA <=> Malonyl-CoA. ATP + Acetyl-CoA + HCO3- <=> ADP + Orthophosphate + Malonyl-CoA (R00742, EC 6.4.1.2). Catalysed by acetyl-CoA carboxylase, biotin carboxylase subunit: accC (KQ246_12825); acetyl-CoA carboxylase carboxyl transferase subunit alpha: accA (KQ246_08675); acetyl-CoA carboxylase carboxyl transferase subunit beta: accD (KQ246_02635); acetyl-CoA carboxylase biotin carboxyl carrier protein: accB (KQ246_12830).
2) Malonyl-CoA => Malonyl-[acyl-carrier protein]. Malonyl-CoA + Acyl-carrier protein <=> CoA + Malonyl-[acyl-carrier protein] (R01626, EC 2.3.1.39). Catalysed by [acyl-carrier-protein] S-malonyltransferase: fabD (KQ246_04820).
3) From the substrate of step 1: Acetyl-CoA => Acetyl-[acyl-carrier protein]. Reaction R01624. No gene is listed for this step.
4) Acetyl-[acyl-carrier protein] + Malonyl-[acyl-carrier protein] => Acetoacetyl-[acp]. Acetyl-[acyl-carrier protein] + Malonyl-[acyl-carrier protein] <=> Acetoacetyl-[acp] + CO2 + Acyl-carrier protein (R04355, EC 2.3.1.179). Catalysed by 3-oxoacyl-[acyl-carrier-protein] synthase II: KQ246_20995.
  Alternative to steps 3-4: Acetyl-CoA + Malonyl-[acyl-carrier protein] => Acetoacetyl-[acp]. Acetyl-CoA + Malonyl-[acyl-carrier protein] <=> Acetoacetyl-[acp] + CoA + CO2 (R10707, EC 2.3.1.180). Catalysed by 3-oxoacyl-[acyl-carrier-protein] synthase III: KQ246_18425; acetoacetyl-[acyl-carrier protein] synthase: KQ246_06325.

[Further reactions]
  Acetoacetyl-[acp] <=> (3R)-3-Hydroxybutanoyl-[acyl-carrier protein]. (3R)-3-Hydroxybutanoyl-[acyl-carrier protein] + NADP+ <=> Acetoacetyl-[acp] + NADPH + H+ (R04533, EC 1.1.1.100). Catalysed by 3-oxoacyl-[acyl-carrier protein] reductase: KQ246_01965, fabG (KQ246_20990), fabG (KQ246_04825), KQ246_05690.
  (3R)-3-Hydroxybutanoyl-[acyl-carrier protein] <=> But-2-enoyl-[acyl-carrier protein]. (3R)-3-Hydroxybutanoyl-[acyl-carrier protein] <=> But-2-enoyl-[acyl-carrier protein] + H2O (R04428, EC 4.2.1.59). Catalysed by 3-hydroxyacyl-[acyl-carrier protein] dehydratase / trans-2-decenoyl-[acyl-carrier protein] isomerase: fabA (KQ246_05645); 3-hydroxyacyl-[acyl-carrier-protein] dehydratase: fabZ (KQ246_08730).
  Butyryl-[acp] + Malonyl-[acyl-carrier protein] => 3-Oxohexanoyl-[acp]. Butyryl-[acp] + Malonyl-[acyl-carrier protein] <=> 3-Oxohexanoyl-[acp] + CO2 + Acyl-carrier protein (R04952, EC 2.3.1.179). Catalysed by 3-oxoacyl-[acyl-carrier-protein] synthase II: KQ246_20995.
  3-Oxohexanoyl-[acp] <=> (3R)-3-Hydroxyhexanoyl-[acyl-carrier protein]. (3R)-3-Hydroxyhexanoyl-[acyl-carrier protein] + NADP+ <=> 3-Oxohexanoyl-[acp] + NADPH + H+ (R04953, EC 1.1.1.100). Catalysed by 3-oxoacyl-[acyl-carrier protein] reductase: KQ246_01965, fabG, KQ246_05690.
  (3R)-3-Hydroxyhexanoyl-[acyl-carrier protein] <=> trans-Hex-2-enoyl-[acp]. (3R)-3-Hydroxyhexanoyl-[acyl-carrier protein] <=> trans-Hex-2-enoyl-[acp] + H2O (R04954, EC 4.2.1.59). Catalysed by 3-hydroxyacyl-[acyl-carrier protein] dehydratase / trans-2-decenoyl-[acyl-carrier protein] isomerase: fabA; 3-hydroxyacyl-[acyl-carrier-protein] dehydratase: fabZ.
  Hexanoyl-[acp] + Malonyl-[acyl-carrier protein] => 3-Oxooctanoyl-[acp]. Hexanoyl-[acp] + Malonyl-[acyl-carrier protein] <=> 3-Oxooctanoyl-[acp] + CO2 + Acyl-carrier protein (R04957, EC 2.3.1.179). Catalysed by 3-oxoacyl-[acyl-carrier-protein] synthase II: KQ246_20995.
  3-Oxooctanoyl-[acp] <=> (3R)-3-Hydroxyoctanoyl-[acyl-carrier protein]. (3R)-3-Hydroxyoctanoyl-[acyl-carrier protein] + NADP+ <=> 3-Oxooctanoyl-[acp] + NADPH + H+ (R04536, EC 1.1.1.100). Catalysed by 3-oxoacyl-[acyl-carrier protein] reductase: KQ246_01965, fabG, KQ246_05690.
  (3R)-3-Hydroxyoctanoyl-[acyl-carrier protein] <=> trans-Oct-2-enoyl-[acp]. (3R)-3-Hydroxyoctanoyl-[acyl-carrier protein] <=> trans-Oct-2-enoyl-[acp] + H2O (R04537, EC 4.2.1.59). Catalysed by 3-hydroxyacyl-[acyl-carrier protein] dehydratase / trans-2-decenoyl-[acyl-carrier protein] isomerase: fabA; 3-hydroxyacyl-[acyl-carrier-protein] dehydratase: fabZ.
  Octanoyl-[acp] + Malonyl-[acyl-carrier protein] => 3-Oxodecanoyl-[acp]. Octanoyl-[acp] + Malonyl-[acyl-carrier protein] <=> 3-Oxodecanoyl-[acp] + CO2 + Acyl-carrier protein (R04960, EC 2.3.1.179). Catalysed by 3-oxoacyl-[acyl-carrier-protein] synthase II: KQ246_20995.
  3-Oxodecanoyl-[acp] <=> (3R)-3-Hydroxydecanoyl-[acyl-carrier protein]. (3R)-3-Hydroxydecanoyl-[acyl-carrier protein] + NADP+ <=> 3-Oxodecanoyl-[acp] + NADPH (R04534, EC 1.1.1.100). Catalysed by 3-oxoacyl-[acyl-carrier protein] reductase: KQ246_01965, fabG, KQ246_05690.
  (3R)-3-Hydroxydecanoyl-[acyl-carrier protein] <=> trans-Dec-2-enoyl-[acp]. (3R)-3-Hydroxydecanoyl-[acyl-carrier protein] <=> trans-Dec-2-enoyl-[acp] + H2O (R04535, EC 4.2.1.59). Catalysed by 3-hydroxyacyl-[acyl-carrier protein] dehydratase / trans-2-decenoyl-[acyl-carrier protein] isomerase: fabA; 3-hydroxyacyl-[acyl-carrier-protein] dehydratase: fabZ.
  Decanoyl-[acp] + Malonyl-[acyl-carrier protein] => 3-Oxododecanoyl-[acp]. Decanoyl-[acp] + Malonyl-[acyl-carrier protein] <=> 3-Oxododecanoyl-[acp] + CO2 + Acyl-carrier protein (R04963, EC 2.3.1.179). Catalysed by 3-oxoacyl-[acyl-carrier-protein] synthase II: KQ246_20995.
  3-Oxododecanoyl-[acp] <=> (3R)-3-Hydroxydodecanoyl-[acyl-carrier protein]. (3R)-3-Hydroxydodecanoyl-[acyl-carrier protein] + NADP+ <=> 3-Oxododecanoyl-[acp] + NADPH + H+ (R04964, EC 1.1.1.100). Catalysed by 3-oxoacyl-[acyl-carrier protein] reductase: KQ246_01965, fabG, KQ246_05690.
  (3R)-3-Hydroxydodecanoyl-[acyl-carrier protein] <=> trans-Dodec-2-enoyl-[acp]. (3R)-3-Hydroxydodecanoyl-[acyl-carrier protein] <=> trans-Dodec-2-enoyl-[acp] + H2O (R04965, EC 4.2.1.59). Catalysed by 3-hydroxyacyl-[acyl-carrier protein] dehydratase / trans-2-decenoyl-[acyl-carrier protein] isomerase: fabA; 3-hydroxyacyl-[acyl-carrier-protein] dehydratase: fabZ.
  Dodecanoyl-[acyl-carrier protein] + Malonyl-[acyl-carrier protein] => 3-Oxotetradecanoyl-[acp]. Dodecanoyl-[acyl-carrier protein] + Malonyl-[acyl-carrier protein] <=> 3-Oxotetradecanoyl-[acp] + CO2 + Acyl-carrier protein (R04726, EC 2.3.1.179). Catalysed by 3-oxoacyl-[acyl-carrier-protein] synthase II: KQ246_20995.
  3-Oxotetradecanoyl-[acp] <=> (3R)-3-Hydroxytetradecanoyl-[acyl-carrier protein]. (3R)-3-Hydroxytetradecanoyl-[acyl-carrier protein] + NADP+ <=> 3-Oxotetradecanoyl-[acp] + NADPH + H+ (R04566, EC 1.1.1.100). Catalysed by 3-oxoacyl-[acyl-carrier protein] reductase: KQ246_01965, fabG, KQ246_05690.
  (3R)-3-Hydroxytetradecanoyl-[acyl-carrier protein] <=> trans-Tetradec-2-enoyl-[acp]. (3R)-3-Hydroxytetradecanoyl-[acyl-carrier protein] <=> trans-Tetradec-2-enoyl-[acp] + H2O (R04568, EC 4.2.1.59). Catalysed by 3-hydroxyacyl-[acyl-carrier protein] dehydratase / trans-2-decenoyl-[acyl-carrier protein] isomerase: fabA; 3-hydroxyacyl-[acyl-carrier-protein] dehydratase: fabZ.
  Tetradecanoyl-[acp] + Malonyl-[acyl-carrier protein] => 3-Oxohexadecanoyl-[acp]. Tetradecanoyl-[acp] + Malonyl-[acyl-carrier protein] <=> 3-Oxohexadecanoyl-[acp] + CO2 + Acyl-carrier protein (R04968, EC 2.3.1.179). Catalysed by 3-oxoacyl-[acyl-carrier-protein] synthase II: KQ246_20995.
  3-Oxohexadecanoyl-[acp] <=> (3R)-3-Hydroxypalmitoyl-[acyl-carrier protein]. (3R)-3-Hydroxypalmitoyl-[acyl-carrier protein] + NADP+ <=> 3-Oxohexadecanoyl-[acp] + NADPH + H+ (R04543, EC 1.1.1.100). Catalysed by 3-oxoacyl-[acyl-carrier protein] reductase: KQ246_01965, fabG, KQ246_05690.
  (3R)-3-Hydroxypalmitoyl-[acyl-carrier protein] <=> trans-Hexadec-2-enoyl-[acp]. (3R)-3-Hydroxypalmitoyl-[acyl-carrier protein] <=> trans-Hexadec-2-enoyl-[acp] + H2O (R04544, EC 4.2.1.59). Catalysed by 3-hydroxyacyl-[acyl-carrier protein] dehydratase / trans-2-decenoyl-[acyl-carrier protein] isomerase: fabA; 3-hydroxyacyl-[acyl-carrier-protein] dehydratase: fabZ.
  Hexadecanoic acid => Palmitoyl-CoA. ATP + Hexadecanoic acid + CoA <=> AMP + Palmitoyl-CoA + Diphosphate (R01280, EC 6.2.1.3). Catalysed by long-chain-fatty-acid---CoA ligase: fadD (KQ246_17795), KQ246_19290, KQ246_20660.
  Acyl-[acyl-carrier protein] + Malonyl-[acyl-carrier protein] => 3-Oxoacyl-[acyl-carrier protein]. Acyl-[acyl-carrier protein] + Malonyl-[acyl-carrier protein] <=> 3-Oxoacyl-[acyl-carrier protein] + CO2 + Acyl-carrier protein (R02768, EC 2.3.1.179). Catalysed by 3-oxoacyl-[acyl-carrier-protein] synthase II: KQ246_20995.
  3-Oxoacyl-[acyl-carrier protein] <=> (3R)-3-Hydroxyacyl-[acyl-carrier protein]. (3R)-3-Hydroxyacyl-[acyl-carrier protein] + NADP+ <=> 3-Oxoacyl-[acyl-carrier protein] + NADPH + H+ (R02767, EC 1.1.1.100). Catalysed by 3-oxoacyl-[acyl-carrier protein] reductase: KQ246_01965, fabG, KQ246_05690.
  (3R)-3-Hydroxyacyl-[acyl-carrier protein] <=> trans-2,3-Dehydroacyl-[acyl-carrier protein]. (3R)-3-Hydroxyacyl-[acyl-carrier protein] <=> trans-2,3-Dehydroacyl-[acyl-carrier protein] + H2O (R10208, EC 4.2.1.59). Catalysed by 3-hydroxyacyl-[acyl-carrier protein] dehydratase / trans-2-decenoyl-[acyl-carrier protein] isomerase: fabA; 3-hydroxyacyl-[acyl-carrier-protein] dehydratase: fabZ.
  Hexadecanoyl-[acp] + Malonyl-[acyl-carrier protein] => 3-Oxostearoyl-[acp]. Hexadecanoyl-[acp] + Malonyl-[acyl-carrier protein] <=> 3-Oxostearoyl-[acp] + Acyl-carrier protein + CO2 (R07762, EC 2.3.1.179). Catalysed by 3-oxoacyl-[acyl-carrier-protein] synthase II: KQ246_20995.
  3-Oxostearoyl-[acp] <=> (3R)-3-Hydroxyoctadecanoyl-[acyl-carrier protein]. 3-Oxostearoyl-[acp] + NADPH + H+ <=> (3R)-3-Hydroxyoctadecanoyl-[acyl-carrier protein] + NADP+ (R07763, EC 1.1.1.100). Catalysed by 3-oxoacyl-[acyl-carrier protein] reductase: KQ246_01965, fabG, KQ246_05690.
  (3R)-3-Hydroxyoctadecanoyl-[acyl-carrier protein] <=> (2E)-Octadecenoyl-[acp]. (3R)-3-Hydroxyoctadecanoyl-[acyl-carrier protein] <=> (2E)-Octadecenoyl-[acp] + H2O (R07764, EC 2.3.1.-, 4.2.1.-). Catalysed by 3-hydroxyacyl-[acyl-carrier-protein] dehydratase: fabZ.
  trans-Dec-2-enoyl-[acp] <=> cis-Dec-3-enoyl-[acp] (R07639, EC 5.3.3.14). Catalysed by 3-hydroxyacyl-[acyl-carrier protein] dehydratase / trans-2-decenoyl-[acyl-carrier protein] isomerase: fabA.
  Long-chain fatty acid => Long-chain acyl-CoA. ATP + Long-chain fatty acid + CoA <=> AMP + Diphosphate + Long-chain acyl-CoA (R00390, EC 6.2.1.3). Catalysed by long-chain-fatty-acid---CoA ligase: fadD, KQ246_19290, KQ246_20660.

[Other genes on the map]
  KQ246_20915: acyl carrier protein [K02078]
  KQ246_20920: acyl carrier protein [K02078]
  acpP (KQ246_04830): acyl carrier protein [K02078]

[Modules complete in this genome]
  beta-Oxidation, acyl-CoA synthesis (M00086)
  Fatty acid biosynthesis, initiation (M00082)
